L-valine biosynthesis in Corynebacterium lipophiloflavum DSM 44291

Class: Amino-acid biosynthesis. Proteins placed by automatic annotation (unreviewed entries).

Sub-pathway: L-valine from pyruvate
Step 1 of 4: acetolactate synthase (EC 2.2.1.6). Genes: ilvB (HMPREF0298_0371, C0XPK1), ilvN (HMPREF0298_0372, C0XPK2), HMPREF0298_0570 (C0XQ50)
  2 pyruvate + H(+) = (2S)-2-acetolactate + CO2 [RHEA:25249]
Step 2 of 4: ketol-acid reductoisomerase (NADP(+)) (EC 1.1.1.86); ketol-acid reductoisomerase [NAD(P)(+)] (EC 1.1.1.383). Genes: ilvC (HMPREF0298_0373, C0XPK3)
  (2R)-2,3-dihydroxy-3-methylbutanoate + NADP(+) = (2S)-2-acetolactate + NADPH + H(+) [RHEA:22068]
  (2R,3R)-2,3-dihydroxy-3-methylpentanoate + NADP(+) = (S)-2-ethyl-2-hydroxy-3-oxobutanoate + NADPH + H(+) [RHEA:13493]
Step 3 of 4: dihydroxy-acid dehydratase (EC 4.2.1.9). Genes: ilvD (HMPREF0298_0368, C0XPJ8)
  (2R,3R)-2,3-dihydroxy-3-methylpentanoate = (S)-3-methyl-2-oxopentanoate + H2O [RHEA:27694]
  (2R)-2,3-dihydroxy-3-methylbutanoate = 3-methyl-2-oxobutanoate + H2O [RHEA:24809]
Step 4 of 4: branched-chain-amino-acid transaminase (EC 2.6.1.42). Genes: ilvE (HMPREF0298_1190, C0XRX0)
  L-valine + 2-oxoglutarate = 3-methyl-2-oxobutanoate + L-glutamate [RHEA:24813]
  L-isoleucine + 2-oxoglutarate = (S)-3-methyl-2-oxopentanoate + L-glutamate [RHEA:24801]
  L-leucine + 2-oxoglutarate = 4-methyl-2-oxopentanoate + L-glutamate [RHEA:18321]
